D-ribose degradation in Tritonibacter multivorans

Class: Carbohydrate metabolism. Proteins placed by automatic annotation (unreviewed entries).

Sub-pathway: D-ribose 5-phosphate from beta-D-ribopyranose
Step 2 of 2: ribokinase (EC 2.7.1.15). Genes: rbsK (TRM7557_02496, A0A0P1GDQ3)
  D-ribose + ATP = D-ribose 5-phosphate + ADP + H(+) [RHEA:13697]
